urea degradation II

Organism: Phyllostachys edulis
Source: MosobambooCyc enzyme list, placed on PMN pathways by enzyme name (computationally predicted pathway/genome database)

Steps:
1. 2 H+ + urea + H2O => 2 ammonium + CO2 (EC 3.5.1.5; UREASE-RXN)
   enzyme: urease, encoded by PH02Gene24624

Genes (1): PH02Gene24624

Identifier: PWY-5704
Pathway class: Urea Degradation
Evidence in the reference record: computational

Summary (from the reference record of this pathway):
Many organisms possess enzymes for the transformation of urea into ammonia and CO2. and urea carboxylase, respectively. urease catalyzes the ATP independent cleavage of the amide bonds of urea, forming ammonia and CO2 in a single step. Ureases have been described in plants, fungi, and bacteria, and have been extensively characterized. This enzyme is nickel dependent, and a number of accessory proteins are necessary for formation of the active enzyme [PMID 12896998, 17205208]. The enzyme is particularly important for the human pathogen Helicobacter pylori, which uses ammonia production by urease for raising the pH in its microenvironment, as well as for controlling the pH homeostasis within the cell [PMID 17464061]. In that organism, urease accounts for 10–15% of the total protein content of the cell [PMID 9155571]. The other route of urea conversion, catalyzed by urea carboxylase, has been reported for yeast, algae [PMID 5679987, 4556303, 6753831] and some bacteria [PMID 15090492]. It is described in urea degradation I.
